Molybdopterin biosynthesis in Danio rerio

Class: Cofactor biosynthesis. Proteins placed by automatic annotation (unreviewed entries).

Member: molybdopterin synthase (EC 2.8.1.12). Genes: mocs2 (A0A8M6Z1C5)
  2 [molybdopterin-synthase sulfur-carrier protein]-C-terminal-Gly-aminoethanethioate + cyclic pyranopterin phosphate + H2O = molybdopterin + 2 [molybdopterin-synthase sulfur-carrier protein]-C-terminal Gly-Gly + 2 H(+) [RHEA:26333]
Member: molybdopterin molybdotransferase (EC 2.10.1.1); molybdopterin adenylyltransferase (EC 2.7.7.75). Genes: gphna (D3KYK7), gphnb (D3KYL1)
  adenylyl-molybdopterin + molybdate = Mo-molybdopterin + AMP + H(+) [RHEA:35047]
  molybdopterin + ATP + H(+) = adenylyl-molybdopterin + diphosphate [RHEA:31331]
Member: molybdopterin-synthase adenylyltransferase (EC 2.7.7.80); molybdopterin synthase sulfurtransferase (EC 2.8.1.11). Genes: mocs3 (B2GPZ7)
  [molybdopterin-synthase sulfur-carrier protein]-C-terminal Gly-Gly + ATP + H(+) = [molybdopterin-synthase sulfur-carrier protein]-C-terminal Gly-Gly-AMP + diphosphate [RHEA:43616]
  [molybdopterin-synthase sulfur-carrier protein]-C-terminal Gly-Gly-AMP + S-sulfanyl-L-cysteinyl-[cysteine desulfurase] + AH2 = [molybdopterin-synthase sulfur-carrier protein]-C-terminal-Gly-aminoethanethioate + L-cysteinyl-[cysteine desulfurase] + A + AMP + 2 H(+) [RHEA:48612]
Member: cyclic pyranopterin monophosphate synthase (EC 4.6.1.17); GTP 3',8-cyclase (EC 4.1.99.22). Genes: mocs1 (F1R905)
  (8S)-3',8-cyclo-7,8-dihydroguanosine 5'-triphosphate = cyclic pyranopterin phosphate + diphosphate [RHEA:49580]
  GTP + AH2 + S-adenosyl-L-methionine = (8S)-3',8-cyclo-7,8-dihydroguanosine 5'-triphosphate + 5'-deoxyadenosine + L-methionine + A + H(+) [RHEA:49576]
Other members. Genes: gphna (A0ACM8QK30), gphnb (A0ACM8QK32)
